# Sp_070050_ghoo targets

Organism: Spinacia oleracea
Source: PlantRegMap
Method: promoter scan with the factor's binding motif, no further support

Genes with the motif in their promoter (1359):
Sp_000100_icuw, Sp_000200_pdds, Sp_000220_txrx, Sp_000420_rxsx, Sp_000480_mwky, Sp_000970_mtuh, Sp_001290_whwg, Sp_001930_qmgc, Sp_002140_dytf, Sp_002170_kaak, Sp_002520_pwqi, Sp_002721z88, Sp_002740_jjup, Sp_002760_uhhs, Sp_002820_irxf, Sp_002830_njre, Sp_003900_zahq, Sp_004050_mwkg, Sp_004130_fafw, Sp_004270_eaaq, Sp_004330_nyge, Sp_004431z140, Sp_004780_rhsg, Sp_004781z164, Sp_004870_ngmz,
Sp_005030_fqaq, Sp_005280_rwti, Sp_005331z210, Sp_005341z232, Sp_005351z293, Sp_005351z330, Sp_005380_smnq, Sp_005640_ingw, Sp_005920_ihji, Sp_007190_zwsm, Sp_007550_myja, Sp_007790_iywn, Sp_008200_nuad, Sp_008511z482, Sp_008630_yozc, Sp_008930_eryi, Sp_008960_semr, Sp_009020_herf, Sp_009200_nhpg, Sp_009330_fkwi, Sp_009740_fjre, Sp_009741z509, Sp_010160_mrjf, Sp_010291z538, Sp_010930_tntw,
Sp_011120_dart, Sp_011270_tqcr, Sp_011410_jgxg, Sp_011600_sdci, Sp_011910_fsht, Sp_012580_kgdm, Sp_012760_mrcu, Sp_012800_kdxn, Sp_012810_shnr, Sp_013161z645, Sp_013290_fimh, Sp_013600_ykyx, Sp_013720_ncsj, Sp_013821z673, Sp_014060_iuhk, Sp_014120_nhok, Sp_014440_dsja, Sp_014520_omnk, Sp_014570_pomf, Sp_014640_yxce, Sp_014661z702, Sp_014900_wney, Sp_014990_uemc, Sp_015241z712, Sp_015440_ztks,
Sp_015471z720, Sp_015980_eppa, Sp_016120_unxh, Sp_016210_euey, Sp_016240_sttm, Sp_016290_hnar, Sp_016400_ayfp, Sp_016760_tmnk, Sp_016820_jmos, Sp_016891z758, Sp_017491z773, Sp_017510_jcoz, Sp_017621z778, Sp_017680_sear, Sp_018740_nqis, Sp_018861z812, Sp_018920_ffzh, Sp_019020_scer, Sp_019040_hzri, Sp_019180_dnff, Sp_019860_tssr, Sp_020010_coop, Sp_020130_ktkn, Sp_020200_ujif, Sp_020440_kozk,
Sp_020640_yect, Sp_020740_dtpq, Sp_021341z870, Sp_021360_nhqu, Sp_021371z873, Sp_021530_yhpc, Sp_022030_prie, Sp_022200_ghqt, Sp_022270_ujwd, Sp_022530_npdd, Sp_022880_rfsx, Sp_022970_wtgz, Sp_022980_zqhs, Sp_023050_chad, Sp_023070_nsgj, Sp_023320_kmqu, Sp_023640_nrmo, Sp_023740_theh, Sp_023881z935, Sp_023920_ennd, Sp_024190_wkxy, Sp_024230_udrp, Sp_024620_azdi, Sp_024720_unac, Sp_024810_spdf,
Sp_024820_ycrm, Sp_024840_pkxj, Sp_025171z974, Sp_025310_htfr, Sp_025320_jyap, Sp_025511z986, Sp_025541z987, Sp_025680_twyh, Sp_026370_zdwu, Sp_026480_xsws, Sp_026651z1022, Sp_026710_ytnc, Sp_026740_zmhq, Sp_026760_fiic, Sp_027430_tqrj, Sp_027660_rpqn, Sp_027731z1047, Sp_027750_htmz, Sp_028860_rmpj, Sp_028980_wnmp, Sp_029060_anqd, Sp_029810_xuga, Sp_030100_idog, Sp_030281z1124, Sp_030310_oduc,
Sp_030530_fhif, Sp_030670_kowi, Sp_030860_jjpg, Sp_030930_jumq, Sp_031030_kwtt, Sp_031220_eepi, Sp_031760_yyfu, Sp_031860_mzyx, Sp_032020_ygrf, Sp_032310_wyii, Sp_032390_ccen, Sp_032460_cjhx, Sp_032480_nkaz, Sp_032780_cscf, Sp_033230_yrso, Sp_033671z1214, Sp_033681z1216, Sp_033820_qowu, Sp_034030_jkzp, Sp_034040_wzsj, Sp_034210_yfsc, Sp_034711z1340, Sp_034780_tmuc, Sp_034990_pexn, Sp_035110_wgdk,
Sp_035150_qgmo, Sp_035151z1351, Sp_035160_foea, Sp_035270_ydmz, Sp_035310_pmna, Sp_035650_rkws, Sp_036160_hpnn, Sp_036400_fgqj, Sp_036491z1410, Sp_036620_cxuz, Sp_036660_ajqy, Sp_036780_ufwc, Sp_036890_xghz, Sp_038080_erij, Sp_038340_krtz, Sp_038360_zrjt, Sp_038930_yaap, Sp_039210_zaxi, Sp_039610_kese, Sp_040110_zazy, Sp_040230_zngs, Sp_040290_weew, Sp_040330_odjx, Sp_040800_nfix, Sp_040910_rhaa,
Sp_040931z1522, Sp_041080_rmic, Sp_041110_gzuq, Sp_041120_iasz, Sp_042061z1590, Sp_042110_cmmu, Sp_042240_cgjw, Sp_042390_mzyr, Sp_042471z1618, Sp_042481z1619, Sp_042520_xnnt, Sp_043110_nahs, Sp_043180_ctxq, Sp_043590_edia, Sp_043690_mgim, Sp_044010_jqjo, Sp_044590_aoey, Sp_044911z1687, Sp_045310_rosh, Sp_045360_oedz, Sp_045600_uuku, Sp_045880_dwho, Sp_045890_wngw, Sp_046000_gmyf, Sp_046391z1725,
Sp_046480_fmth, Sp_046500_wdjg, Sp_046640_anrd, Sp_046890_gqud, Sp_047060_ywid, Sp_047390_grip, Sp_047810_zaaw, Sp_047930_iamd, Sp_048160_pwws, Sp_048260_sjpt, Sp_048390_tepd, Sp_048661z1781, Sp_048681z1785, Sp_048860_opph, Sp_048910_kqzr, Sp_048970_hsnh, Sp_048980_xfqj, Sp_049130_xjxi, Sp_049300_pzgg, Sp_049470_nacp, Sp_049760_rnme, Sp_050000_fesm, Sp_050020_jjqw, Sp_050131z1820, Sp_050150_ryyw,
Sp_050290_ksim, Sp_050330_orqe, Sp_050400_ysii, Sp_050401z1827, Sp_050620_tpkp, Sp_050980_qeys, Sp_051230_ywfk, Sp_051320_twma, Sp_051570_gnyk, Sp_051680_fzyk, Sp_051880_pyzs, Sp_052440_gasq, Sp_052630_emjn, Sp_053000_hzse, Sp_053010_ojfd, Sp_053061z1922, Sp_053890_rrpy, Sp_054060_txif, Sp_054090_ppje, Sp_054261z1970, Sp_054410_gtfu, Sp_054500_tuyg, Sp_054561z1987, Sp_054750_hojh, Sp_054820_cjoo,
Sp_054880_irjj, Sp_054990_gugu, Sp_055100_cjzj, Sp_055270_rjdk, Sp_055420_dfes, Sp_055620_kwhr, Sp_055641z2009, Sp_055680_rtgn, Sp_056300_uahp, Sp_056330_dgxc, Sp_056380_ozhy, Sp_056420_papo, Sp_056551z2035, Sp_056731z2044, Sp_056930_xtkr, Sp_057140_ohgj, Sp_057180_augi, Sp_057310_emks, Sp_057410_twgw, Sp_057530_kpxh, Sp_057570_pnqm, Sp_057660_kapx, Sp_057661z2085, Sp_057810_xgis, Sp_058010_dwch,
Sp_058031z2100, Sp_058291z2112, Sp_058450_daoo, Sp_058490_wiju, Sp_058570_eszd, Sp_058601z2120, Sp_058640_rgzp, Sp_058670_qgqi, Sp_058991z2130, Sp_059370_qgrm, Sp_059410_hyud, Sp_059521z2138, Sp_059850_opye, Sp_060260_sgjh, Sp_060281z2164, Sp_060320_spdt, Sp_060330_dyhr, Sp_060400_tkam, Sp_060500_iuqc, Sp_060530_sxdk, Sp_060560_hacn, Sp_060630_hupu, Sp_060680_phqp, Sp_060810_zunj, Sp_060830_eujq,
Sp_061090_pajc, Sp_061130_syzx, Sp_061320_nafw, Sp_061831z2204, Sp_061960_hxsn, Sp_062470_oopk, Sp_062500_hayx, Sp_062590_wnhu, Sp_062660_tkzf, Sp_062700_mwmz, Sp_062711z2231, Sp_062960_pece, Sp_063380_prjc, Sp_063390_owso, Sp_063690_ughi, Sp_063790_omfx, Sp_063891z2261, Sp_064090_phdg, Sp_064570_rfwn, Sp_064650_ufdn, Sp_064670_fjcz, Sp_064700_zhzf, Sp_064720_eahy, Sp_064741z2293, Sp_065050_irzc,
Sp_065221z2308, Sp_065481z2317, Sp_066000_qofm, Sp_066060_piqn, Sp_066140_rgkm, Sp_066191z2336, Sp_066240_rqjm, Sp_066290_xkhs, Sp_066441z2347, Sp_066540_tokc, Sp_066660_disg, Sp_067021z2359, Sp_067040_uhac, Sp_067200_ccqz, Sp_067521z2366, Sp_067610_guty, Sp_067720_upzk, Sp_068150_xuod, Sp_068630_wpzh, Sp_068680_sfjh, Sp_068920_foyf, Sp_069230_yzzm, Sp_069410_tkgp, Sp_069540_mypm, Sp_070310_ryxi,
Sp_070390_arqf, Sp_070460_nzne, Sp_070570_cxmp, Sp_070571z2456, Sp_070670_yiki, Sp_071140_msry, Sp_071300_xeww, Sp_071430_ssck, Sp_071480_ycdw, Sp_071570_rhwp, Sp_071581z2495, Sp_071650_wwyd, Sp_071960_gkqx, Sp_072110_mwiu, Sp_072610_ptgz, Sp_072851z2549, Sp_073170_nnqe, Sp_073180_fspq, Sp_073240_zxkt, Sp_073270_hmaq, Sp_073360_yqtc, Sp_073420_jwid, Sp_073670_phsg, Sp_073720_zoow, Sp_073780_mqpu,
Sp_073820_itxf, Sp_074330_kxgo, Sp_074440_hftq, Sp_074601z2596, Sp_074901z2608, Sp_075000_tdxk, Sp_075020_qtfe, Sp_075210_mcum, Sp_075241z2626, Sp_075480_mxiu, Sp_075520_mfdc, Sp_075730_usxi, Sp_076070_kmkp, Sp_076190_qqxu, Sp_076440_yrsu, Sp_076690_ejcm, Sp_076720_mtua, Sp_076910_kgxq, Sp_078030_wunc, Sp_078210_drtu, Sp_078460_efik, Sp_078500_getw, Sp_078590_xwso, Sp_078681z2724, Sp_078721z2728,
Sp_079000_khqs, Sp_079010_wfec, Sp_079050_yjpi, Sp_079570_jjtp, Sp_079740_qmqu, Sp_080100_uxoz, Sp_080150_xqgz, Sp_080290_oagu, Sp_080390_xfjp, Sp_080620_dapy, Sp_080690_mgfm, Sp_080700_zefd, Sp_080780_jwmm, Sp_080981z2830, Sp_081050_yyoa, Sp_081051z2833, Sp_081060_eoth, Sp_081431z2844, Sp_081501z2854, Sp_081601z2871, Sp_081601z2878, Sp_081940_cjmz, Sp_081990_ffgm, Sp_082040_dshy, Sp_082400_wspk,
Sp_082440_admm, Sp_082570_ruff, Sp_082781z2915, Sp_082820_djto, Sp_082960_khmc, Sp_083100_roai, Sp_083140_magr, Sp_083240_fasi, Sp_083340_zwis, Sp_083530_gyrt, Sp_083541z2976, Sp_083590_arnq, Sp_083760_gqey, Sp_084151z2989, Sp_084500_wzxp, Sp_084741z3000, Sp_084810_uyjr, Sp_084820_cqxg, Sp_084850_pyuy, Sp_084920_itgg, Sp_084930_mini, Sp_084980_pwdf, Sp_085050_uqzq, Sp_085380_qrnz, Sp_085460_ntza,
Sp_085520_moeu, Sp_085781z3041, Sp_085841z3043, Sp_085870_uura, Sp_085991z3051, Sp_086110_nusy, Sp_086550_yupm, Sp_086670_trkk, Sp_086810_zaga, Sp_086880_uykw, Sp_087180_acrw, Sp_087290_dtqw, Sp_087320_osjm, Sp_087420_mgkw, Sp_087470_gmaz, Sp_087771z3102, Sp_087990_tzpz, Sp_088090_kojk, Sp_088210_yejz, Sp_088790_dipa, Sp_088880_uogk, Sp_088940_ipna, Sp_089040_oqme, Sp_089460_aapt, Sp_089610_jihi,
Sp_090000_fump, Sp_090060_ayqj, Sp_090070_ddgc, Sp_090130_oqtc, Sp_090250_fyqc, Sp_090450_azqr, Sp_090571z3193, Sp_090840_uyke, Sp_090971z3214, Sp_091011z3217, Sp_091060_hzji, Sp_091450_tziu, Sp_091540_mmpw, Sp_091560_torw, Sp_091690_oscj, Sp_091720_rxpt, Sp_091841z3251, Sp_092090_dcpf, Sp_092280_hnje, Sp_092490_pzfu, Sp_092520_pies, Sp_092710_uerk, Sp_092711z3311, Sp_092820_zeso, Sp_092860_cafz,
Sp_092940_qpgn, Sp_092960_pyfm, Sp_093410_uanx, Sp_093641z3353, Sp_093740_gssh, Sp_093800_czse, Sp_093850_hswi, Sp_093910_ngfy, Sp_094541z3385, Sp_094600_ngrt, Sp_094790_hjow, Sp_094950_nksa, Sp_095410_jdrt, Sp_095450_gmci, Sp_095460_xoqk, Sp_095470_ekzk, Sp_095730_rrsr, Sp_095780_uyfy, Sp_095801z3426, Sp_095921z3428, Sp_096000_nrrq, Sp_096080_jccu, Sp_096091z3436, Sp_096131z3440, Sp_096230_omjr,
Sp_096910_mtsj, Sp_097000_ahyn, Sp_097070_rdut, Sp_097161z3494, Sp_097220_oxuk, Sp_097250_jgor, Sp_097340_nzpp, Sp_097441z3502, Sp_097520_mpfi, Sp_097550_hafg, Sp_097910_nesr, Sp_098020_oyqf, Sp_098051z3524, Sp_098190_qeft, Sp_098230_jrtf, Sp_098340_fett, Sp_098560_twrn, Sp_098610_jhdi, Sp_098690_xfxk, Sp_098960_inrn, Sp_099310_kxha, Sp_099420_cryq, Sp_099951z3611, Sp_100760_jhjd, Sp_100761z3646,
Sp_100761z3648, Sp_101240_mrqz, Sp_101420_ushk, Sp_101480_sqwo, Sp_101780_gazx, Sp_102211z3700, Sp_102220_rpai, Sp_102260_pxof, Sp_102361z3709, Sp_102440_fsfr, Sp_102450_gius, Sp_102710_wpki, Sp_102730_uexw, Sp_102880_suqq, Sp_102890_puhr, Sp_102950_qyxu, Sp_103751z3760, Sp_103760_ntmw, Sp_104240_qrti, Sp_104311z3783, Sp_104340_fmow, Sp_104360_pans, Sp_104500_diuk, Sp_104550_oeqd, Sp_104720_qane,
Sp_105101z3807, Sp_105130_tuet, Sp_105250_jham, Sp_105770_nwix, Sp_105870_tkaa, Sp_106050_wzyc, Sp_106080_hcuf, Sp_106210_sxxw, Sp_106290_fowu, Sp_106530_wgdi, Sp_106681z3861, Sp_106730_fifp, Sp_106820_hfjp, Sp_106861z3867, Sp_106881z3869, Sp_107030_qzia, Sp_107261z3940, Sp_107560_pdtx, Sp_107690_nynh, Sp_107700_pwea, Sp_107950_dyex, Sp_107960_krdf, Sp_107970_ruzs, Sp_107981z3993, Sp_108080_thus,
Sp_108361z4011, Sp_108380_deut, Sp_108820_jgjc, Sp_108860_mzcf, Sp_108881z4042, Sp_108980_apme, Sp_109220_htkp, Sp_109390_yyeg, Sp_109461z4073, Sp_109580_kihe, Sp_109690_nzcz, Sp_109880_nxyz, Sp_110281z4107, Sp_110370_heut, Sp_110410_pqdo, Sp_110701z4127, Sp_111021z4158, Sp_111060_ymdp, Sp_111090_giwt, Sp_111150_majo, Sp_111301z4180, Sp_111540_tund, Sp_111611z4210, Sp_112130_tzjk, Sp_112211z4234,
Sp_112490_axrg, Sp_112520_nzrm, Sp_112571z4256, Sp_112700_uizy, Sp_112720_jcmg, Sp_113160_gszh, Sp_113350_ioim, Sp_113530_ircr, Sp_113610_ikjp, Sp_113640_ront, Sp_113850_wxmz, Sp_113940_dhga, Sp_114381z4337, Sp_114421z4340, Sp_114440_pipj, Sp_114600_ceig, Sp_114780_gyyu, Sp_114850_eygm, Sp_114890_ozon, Sp_114961z4380, Sp_115051z4386, Sp_115080_zfrf, Sp_115141z4388, Sp_115370_asxf, Sp_115430_soqt,
Sp_115460_rynk, Sp_115570_xgsy, Sp_116060_nyst, Sp_116110_dayf, Sp_116130_xdji, Sp_116220_huds, Sp_116640_zaxe, Sp_117240_axuq, Sp_117320_wszr, Sp_117890_hhhk, Sp_118040_wifa, Sp_118330_asnk, Sp_118360_maru, Sp_118640_npmm, Sp_118660_ottc, Sp_119160_kgau, Sp_119290_yxpu, Sp_119590_jzqz, Sp_120510_zznh, Sp_120681z4594, Sp_120851z4597, Sp_120870_cuca, Sp_121020_pepw, Sp_121360_ohdg, Sp_121390_scnc,
Sp_121540_iitg, Sp_121550_jwro, Sp_121720_esrm, Sp_122320_wifm, Sp_122450_neft, Sp_123241z4680, Sp_123370_zcss, Sp_123750_cgwi, Sp_123810_twmu, Sp_124160_mxyc, Sp_124660_fkoy, Sp_124711z4723, Sp_124730_ftyx, Sp_124850_frjc, Sp_124940_ypnz, Sp_125261z4741, Sp_125290_ugca, Sp_125340_wgpu, Sp_125460_npsx, Sp_125510_edeh, Sp_125591z4756, Sp_125630_hyrp, Sp_125840_wchp, Sp_125930_ugwj, Sp_125931z4770,
Sp_125931z4771, Sp_126110_qkqu, Sp_126120_xsdm, Sp_126171z4785, Sp_126900_eyuq, Sp_127160_ycty, Sp_127200_skuc, Sp_127261z4834, Sp_127270_wskp, Sp_127310_gpid, Sp_127530_pxpe, Sp_127591z4855, Sp_127600_wzit, Sp_127841z4868, Sp_127930_wgty, Sp_128180_uxzd, Sp_128240_yaix, Sp_128990_eikk, Sp_129010_fpak, Sp_129270_mtax, Sp_129400_xstk, Sp_129451z4929, Sp_130010_hgyk, Sp_130220_kdkt, Sp_130570_rqgk,
Sp_130590_atax, Sp_130641z4976, Sp_130700_pasz, Sp_130810_uxhw, Sp_130911z4982, Sp_131180_xhmn, Sp_131520_ehch, Sp_131521z5014, Sp_131550_xkpj, Sp_131590_nhhw, Sp_131830_aiif, Sp_131870_cuad, Sp_131930_cijt, Sp_131960_iyyr, Sp_132030_mqfa, Sp_132611z5056, Sp_132930_yeqp, Sp_133060_anxg, Sp_133100_zasx, Sp_133271z5084, Sp_133400_eehd, Sp_133520_azxe, Sp_133640_gdse, Sp_133741z5107, Sp_133840_gctg,
Sp_133890_wxdc, Sp_133950_hofp, Sp_134000_joqi, Sp_134250_ddom, Sp_134790_kmwt, Sp_135021z5151, Sp_135041z5153, Sp_136040_krex, Sp_136480_zeuc, Sp_136721z5220, Sp_136970_qzmr, Sp_137121z5240, Sp_137220_zkdn, Sp_137250_nntk, Sp_137361z5253, Sp_137390_mtnq, Sp_137461z5259, Sp_137500_ijxa, Sp_137690_sfcg, Sp_137940_diqy, Sp_138020_nmwi, Sp_138310_oiyr, Sp_138360_nmcu, Sp_138700_rzmf, Sp_139600_xzpp,
Sp_139830_zmqh, Sp_139860_twrq, Sp_140061z5377, Sp_140171z5385, Sp_140330_dcuz, Sp_140441z5401, Sp_141021z5434, Sp_141140_jepf, Sp_141261z5448, Sp_141481z5454, Sp_141730_smkp, Sp_141750_uetr, Sp_141770_ksto, Sp_141910_qxgn, Sp_142241z5472, Sp_142391z5483, Sp_142450_fadc, Sp_142550_rptp, Sp_142850_tiiy, Sp_143030_jqaf, Sp_143120_neki, Sp_143401z5537, Sp_143440_mqxy, Sp_143730_mkgh, Sp_143781z5551,
Sp_143870_rwgi, Sp_143920_ieak, Sp_143980_tyet, Sp_144290_xgmr, Sp_144300_iwrp, Sp_144510_rsnf, Sp_144640_asuu, Sp_144670_xrwg, Sp_144790_iids, Sp_144840_adpq, Sp_144881z5611, Sp_145250_xjdf, Sp_145330_hqsi, Sp_145420_cswk, Sp_145500_citn, Sp_145681z5651, Sp_145850_imjh, Sp_145880_iwsm, Sp_146321z5689, Sp_146661z5704, Sp_146800_qrzf, Sp_146980_deqq, Sp_147290_ogoa, Sp_147300_ndrx, Sp_147371z5743,
Sp_147810_efda, Sp_148250_jfcc, Sp_148320_zxus, Sp_148340_ujzd, Sp_148350_usqg, Sp_148411z5791, Sp_148411z5813, Sp_148670_rpuo, Sp_148870_pnio, Sp_148990_xatp, Sp_149200_qhek, Sp_149241z5859, Sp_149260_rtuj, Sp_149540_aize, Sp_150200_gxps, Sp_150271z5907, Sp_150370_daxp, Sp_150400_daok, Sp_150530_ouyd, Sp_150710_gkwf, Sp_150810_jmto, Sp_151080_seot, Sp_151660_mcoj, Sp_152011z5995, Sp_152221z6005,
Sp_152230_cmxt, Sp_152830_nwyi, Sp_152901z6032, Sp_153070_qwdp, Sp_153190_fwtz, Sp_153270_nedh, Sp_153590_fkrd, Sp_153760_kkwz, Sp_153830_rdqx, Sp_153840_twpf, Sp_153930_gguc, Sp_154590_xhgw, Sp_154780_morm, Sp_154841z6168, Sp_155181z6184, Sp_155190_zhtt, Sp_155550_xfdr, Sp_155580_nawq, Sp_155591z6209, Sp_155730_itzi, Sp_155811z6217, Sp_155840_oxhx, Sp_155860_sged, Sp_155960_dwki, Sp_156300_rakg,
Sp_156681z6294, Sp_156850_htiq, Sp_157300_dren, Sp_157301z6333, Sp_157351z6350, Sp_157361z6373, Sp_157361z6374, Sp_157390_gcto, Sp_157510_ayfy, Sp_157821z6409, Sp_158070_idjz, Sp_158110_cxfz, Sp_158150_yjnh, Sp_158300_jpfc, Sp_158310_zffm, Sp_158410_ckcj, Sp_158591z6446, Sp_158650_pwzk, Sp_159380_hemo, Sp_159440_mytr, Sp_159481z6537, Sp_159760_yzzj, Sp_159821z6557, Sp_159930_pykt, Sp_160480_xhte,
Sp_160550_wuoe, Sp_160720_gjdp, Sp_160900_eqah, Sp_160931z6635, Sp_160990_pjms, Sp_161020_ustu, Sp_161311z6651, Sp_161760_tpqs, Sp_162670_hzuh, Sp_162671z6703, Sp_162710_dwir, Sp_162790_szaz, Sp_162921z6723, Sp_162960_ieoz, Sp_162970_sgzq, Sp_162971z6730, Sp_163421z6755, Sp_163580_xsox, Sp_163811z6816, Sp_164070_gtnd, Sp_164140_qpxj, Sp_164281z6872, Sp_164560_tfzy, Sp_164580_jwpc, Sp_164601z6988,
Sp_164610_dect, Sp_164750_cxus, Sp_164791z7037, Sp_164801z7121, Sp_164801z7122, Sp_164840_tepj, Sp_164890_xeko, Sp_164980_wzri, Sp_164990_hhwr, Sp_165110_ofir, Sp_165601z7175, Sp_165650_urui, Sp_165720_otsh, Sp_165960_yrap, Sp_165990_gytz, Sp_166200_eenu, Sp_166331z7258, Sp_166480_ioic, Sp_166611z7274, Sp_166641z7279, Sp_166650_kasg, Sp_166720_xeia, Sp_167030_ccom, Sp_167040_yftw, Sp_167190_cwrk,
Sp_167360_rkor, Sp_167540_nhuc, Sp_167600_ihuc, Sp_167670_gjfd, Sp_167941z7372, Sp_168050_qeck, Sp_168400_uwjq, Sp_168420_jnjr, Sp_168550_osxd, Sp_168560_ygch, Sp_168610_ynpz, Sp_168660_tkji, Sp_168760_omnh, Sp_168900_zjjg, Sp_169001z7412, Sp_169120_oupg, Sp_169250_updg, Sp_169741z7446, Sp_169750_peix, Sp_169980_yjik, Sp_169991z7471, Sp_170230_kwwd, Sp_170430_qgix, Sp_170460_fgfy, Sp_170761z7496,
Sp_170890_uqti, Sp_171230_ofyw, Sp_171301z7566, Sp_171380_yeqe, Sp_171450_rfaj, Sp_171610_umpa, Sp_171680_cguw, Sp_171800_xpjf, Sp_171950_fisf, Sp_172070_qiqr, Sp_172100_weme, Sp_172200_jjmq, Sp_172230_cydk, Sp_172390_jpsd, Sp_172480_kejg, Sp_172650_gazr, Sp_172720_tdrs, Sp_172980_wdxy, Sp_173140_hyqm, Sp_173440_noph, Sp_173461z7778, Sp_174190_mins, Sp_174681z7911, Sp_174930_hpuo, Sp_175340_pxjh,
Sp_176211z8019, Sp_176310_fnxx, Sp_176410_amnr, Sp_176440_onxp, Sp_176470_uype, Sp_177300_oqdd, Sp_177480_jtzs, Sp_177550_dkcj, Sp_177551z8090, Sp_177560_owst, Sp_177680_iqhe, Sp_177691z8101, Sp_177721z8104, Sp_177800_xutc, Sp_177951z8116, Sp_177971z8119, Sp_177981z8122, Sp_178050_naii, Sp_178340_ghxy, Sp_178520_pyyn, Sp_179140_mazq, Sp_179330_dgkt, Sp_179331z8186, Sp_179411z8206, Sp_179510_xfpp,
Sp_179750_gkri, Sp_180260_qrud, Sp_180390_hsjj, Sp_180420_ewnq, Sp_180671z8356, Sp_180730_tnsu, Sp_181710_rmmi, Sp_181820_djjj, Sp_181861z8464, Sp_181981z8486, Sp_182050_sppg, Sp_182070_zdak, Sp_182121z8511, Sp_182870_azfy, Sp_183131z8609, Sp_183131z8626, Sp_183151z8636, Sp_183530_yzwm, Sp_183760_fsoz, Sp_183841z8721, Sp_183980_psck, Sp_184001z8789, Sp_184001z8790, Sp_184091z8828, Sp_184110_nunm,
Sp_184141z8877, Sp_184150_zene, Sp_184260_ofeo, Sp_184721z8921, Sp_184780_npyz, Sp_184781z8929, Sp_184790_jfpp, Sp_184850_wpwm, Sp_185030_irxh, Sp_185061z8954, Sp_185190_momy, Sp_185200_rsec, Sp_185370_kroq, Sp_185450_xkaw, Sp_185500_jfmx, Sp_185690_hpnh, Sp_185710_ihwg, Sp_186200_yyjm, Sp_186431z9059, Sp_186821z9087, Sp_186910_cfpg, Sp_186930_mnue, Sp_187020_oxmk, Sp_187220_zcpw, Sp_187531z9155,
Sp_187540_rgkj, Sp_187730_xizi, Sp_187850_dhzu, Sp_187901z9173, Sp_187941z9184, Sp_187941z9193, Sp_187951z9199, Sp_187961z9229, Sp_188430_qdrq, Sp_188871z9337, Sp_189020_mron, Sp_189091z9354, Sp_189260_ephs, Sp_189271z9376, Sp_189300_ukuc, Sp_189470_ofkj, Sp_189620_irkq, Sp_189721z9438, Sp_189870_akrj, Sp_190170_amzo, Sp_190230_hppc, Sp_190341z9588, Sp_190341z9589, Sp_190371z9644, Sp_190890_sjfq,
Sp_191190_fwqa, Sp_191531z9740, Sp_191601z9745, Sp_191810_ikat, Sp_192070_ocak, Sp_192240_gtuc, Sp_192281z9788, Sp_192350_wemu, Sp_192390_wsen, Sp_192461z9845, Sp_192461z9851, Sp_192551z9915, Sp_192661z9923, Sp_192820_yzuj, Sp_192990_fnup, Sp_193130_pezi, Sp_193610_umqg, Sp_193650_nasc, Sp_193710_noer, Sp_194100_fstz, Sp_194360_tnoh, Sp_194691z10093, Sp_194991z10161, Sp_195090_hckf, Sp_195131z10175,
Sp_195291z10193, Sp_195490_sjjc, Sp_195631z10236, Sp_195631z10244, Sp_195640_zuis, Sp_195720_pwrn, Sp_196071z10342, Sp_196181z10351, Sp_196480_djyn, Sp_196481z10370, Sp_196540_pftx, Sp_196560_wdyc, Sp_196691z10389, Sp_196780_fijm, Sp_196931z10412, Sp_197180_zzst, Sp_197531z10519, Sp_197531z10521, Sp_197551z10547, Sp_197551z10548, Sp_197561z10559, Sp_197651z10586, Sp_197720_oynz, Sp_198000_xzyn, Sp_198720_xhwm,
Sp_199051z10746, Sp_199440_akoo, Sp_199480_diyp, Sp_199490_ehdm, Sp_199581z10832, Sp_199591z10895, Sp_199591z10896, Sp_199910_ngzm, Sp_200340_cswg, Sp_200630_cesx, Sp_200990_henh, Sp_201530_comt, Sp_201551z11108, Sp_201951z11149, Sp_202060_tqmm, Sp_202521z11221, Sp_202800_tyxu, Sp_202861z11258, Sp_202921z11275, Sp_202921z11314, Sp_202921z11324, Sp_202921z11375, Sp_202921z11380, Sp_202931z11454, Sp_203180_aisi,
Sp_203210_fudp, Sp_203350_zfgd, Sp_203360_nmyr, Sp_203541z11596, Sp_203630_ydmx, Sp_204011z11688, Sp_204090_jgfu, Sp_204140_rroy, Sp_204350_kxxj, Sp_204421z11747, Sp_204541z11771, Sp_204541z11773, Sp_204780_ikto, Sp_204830_ngng, Sp_204900_azhc, Sp_205051z11866, Sp_205241z11908, Sp_205260_uxrn, Sp_205470_wkzz, Sp_205750_rufe, Sp_205820_ipaj, Sp_206100_zyhd, Sp_206310_pacy, Sp_206351z12055, Sp_206571z12071,
Sp_206781z12113, Sp_206820_qdmu, Sp_207130_oeek, Sp_207341z12152, Sp_207421z12163, Sp_207730_ewyk, Sp_207820_czwc, Sp_207821z12287, Sp_207821z12289, Sp_207821z12298, Sp_207821z12311, Sp_207821z12325, Sp_207821z12364, Sp_207821z12373, Sp_207821z12409, Sp_207841z12440, Sp_207981z12464, Sp_207981z12471, Sp_208041z12610, Sp_208041z12656, Sp_208041z12670, Sp_208061z12736, Sp_208071z12743, Sp_208141z12937, Sp_208151z12964,
Sp_208151z12973, Sp_208181z13014, Sp_208181z13029, Sp_208181z13082, Sp_208201z13185, Sp_208201z13192, Sp_208201z13197, Sp_208201z13198, Sp_208211z13220, Sp_208211z13282, Sp_208231z13300, Sp_208231z13331, Sp_208231z13332, Sp_208231z13345, Sp_208231z13384, Sp_208231z13436, Sp_208251z13517, Sp_208251z13518, Sp_208351z13740, Sp_208351z13748, Sp_208391z13833, Sp_208391z13834, Sp_208431z13930, Sp_208431z13931, Sp_208441z13970,
Sp_208481z14101, Sp_208521z14225, Sp_208551z14283, Sp_208571z14350, Sp_208591z14466, Sp_208591z14561, Sp_208630_scas, Sp_208661z14665, Sp_208731z14809, Sp_208751z14840, Sp_208761z14855, Sp_208781z14904, Sp_208781z15020, Sp_208781z15022, Sp_208781z15023, Sp_208781z15043, Sp_208781z15044, Sp_208801z15143, Sp_208801z15146, Sp_208801z15147, Sp_208811z15153, Sp_208851z15270, Sp_208871z15317, Sp_208951z15423, Sp_208951z15467,
Sp_208951z15468, Sp_208951z15488, Sp_208971z15531, Sp_209031z15601, Sp_209041z15638, Sp_209171z15844, Sp_209241z15986, Sp_209241z15991, Sp_209241z15994, Sp_209241z16001, Sp_209251z16010, Sp_209251z16011, Sp_209320_aakg, Sp_209361z16192, Sp_209361z16209, Sp_209370_shqy, Sp_209401z16223, Sp_209401z16224, Sp_209481z16256, Sp_209551z16306, Sp_209751z16532, Sp_209810_wuzr, Sp_209811z16584, Sp_209811z16585, Sp_209871z16648,
Sp_210180_sxfe, Sp_210211z16843, Sp_210281z16906, Sp_210341z16939, Sp_210491z17110, Sp_210571z17182, Sp_210620_gsym, Sp_210940_ufdh, Sp_211201z17391, Sp_211351z17468, Sp_211381z17497, Sp_211551z17596, Sp_211810_yoxe, Sp_211971z17786, Sp_212270_qapk, Sp_212321z17928, Sp_212330_ycki, Sp_212460_yudp, Sp_212630_qfog, Sp_213240_mjas, Sp_213570_cwqk, Sp_213660_koxk, Sp_214091z18283, Sp_214401z18368, Sp_214520_nwtw,
Sp_215190_xoiy, Sp_215511z18523, Sp_216071z18573, Sp_216191z18582, Sp_216421z18596, Sp_216491z18601, Sp_216540_yerz, Sp_216700_ddxk, Sp_216991z18623
